Organism: Homo sapiens

Components:
- PUDP (Pseudouridine-5'-phosphatase, UniProt Q08623)
- ARAP3 (Arf-GAP with Rho-GAP domain, ANK repeat and PH domain-containing protein 3, UniProt Q8WWN8)
- NLRP7 (NACHT, LRR and PYD domains-containing protein 7, UniProt Q8WX94)

hu.MAP: huMAP3_00575.1
Evidence: machine learning method evidence used in automatic assertion (ECO:0008004)

Complex: Predicted complex ARAP3-NLRP7-PUDP
Complex Portal accession: CPX-12881